# Nat2
Organism: Mus musculus (translated from human by orthology)
Evidence: text mining, prediction, high-throughput screens or automatic expansion of pathway diagrams; not curated as such by hand
Identifier: P50295
Protein name: Arylamine N-acetyltransferase 2

Text-mined or predicted regulation:
1. Ahr induces transcription of Nat2 [ExTRI; PMID 22644701]
2. Nr1i2 (Nuclear receptor subfamily 1 group I member 2) induces transcription of Nat2 [ExTRI; PMID 22644701]
3. Nr1i3 (Nuclear receptor subfamily 1 group I member 3) induces transcription of Nat2 [ExTRI; PMID 22644701]
4. Transcription factors without a cited paper, each regulates transcription of Nat2: Ctcf, Egr1, Ets1, Foxa1, Gata3, Hnf4a, Sox2, Stat1, Tfap2c [PAZAR, DoRothEA confidence D]; Elf5, Setdb1 [ReMap, DoRothEA confidence D]; Pou2f1 [RegNetwork, TRED, DoRothEA confidence D]; Spi1 [ENCODE-proximal, PAZAR, DoRothEA confidence D]; Zfp110, Zfp369 [HOCOMOCO, ReMap, DoRothEA confidence C]